CTP biosynthesis via de novo pathway in Hyphomonas beringensis

Class: Pyrimidine metabolism. Proteins placed by automatic annotation (unreviewed entries).

Sub-pathway: UDP from UMP (UMPK route)
Step 1 of 1: UMP kinase (EC 2.7.4.22). Genes: pyrH (HY29_08370, A0A062U8C6)
  UMP + ATP = UDP + ADP [RHEA:24400]

Sub-pathway: CTP from UDP
Step 2 of 2: CTP synthase (glutamine hydrolyzing) (EC 6.3.4.2). Genes: pyrG (HY29_00120, A0A062UA21)
  UTP + L-glutamine + ATP + H2O = CTP + L-glutamate + ADP + phosphate + 2 H(+) [RHEA:26426]
  UTP + NH4(+) + ATP = CTP + ADP + phosphate + 2 H(+) [RHEA:16597]
  L-glutamine + H2O = L-glutamate + NH4(+) [RHEA:15889]
